Pathway: Phosphatidylinositol signaling system - Cephus cinctus (wheat stem sawfly)
KEGG pathway ccin04070
Organism: Cephus cinctus (wheat stem sawfly) (Eukaryotes > Animals > Insects > Hymenoptera)
The steps and any description are KEGG's general ones. This genome's genes are matched to them by orthology.
Class: Environmental Information Processing > Signal transduction

## Reactions
- 1D-myo-Inositol 3-phosphate => myo-Inositol. 1D-myo-Inositol 3-phosphate + H2O <=> myo-Inositol + Orthophosphate (R01187, EC 3.1.3.25). Catalysed by myo-inositol-1(or 4)-monophosphatase: 107273409, 107271831, 107271829, 107271832, 107271833.
- myo-Inositol + CDP-diacylglycerol => 1-Phosphatidyl-D-myo-inositol. CDP-diacylglycerol + myo-Inositol <=> CMP + 1-Phosphatidyl-D-myo-inositol (R01802, EC 2.7.8.11). Catalysed by CDP-diacylglycerol--inositol 3-phosphatidyltransferase: Pis (107266703).
- 1-Phosphatidyl-D-myo-inositol => 1,2-Diacyl-sn-glycerol + Inositol 1-phosphate. 1-Phosphatidyl-D-myo-inositol + H2O <=> Inositol 1-phosphate + 1,2-Diacyl-sn-glycerol (R03332, EC 3.1.4.11). Catalysed by phosphatidylinositol phospholipase C, gamma-1: sl (107265921); phosphatidylinositol phospholipase C, beta: 107266907, 107268047, Plc21C (107268124); phosphatidylinositol phospholipase C, epsilon: 107265259.
- Inositol 1-phosphate => myo-Inositol. Inositol 1-phosphate + H2O <=> myo-Inositol + Orthophosphate (R01185, EC 3.1.3.25). Catalysed by myo-inositol-1(or 4)-monophosphatase: 107273409, 107271831, 107271829, 107271832, 107271833.
- 1,2-Diacyl-sn-glycerol => Phosphatidate. ATP + 1,2-Diacyl-sn-glycerol <=> ADP + Phosphatidate (R02240, EC 2.7.1.107). Catalysed by diacylglycerol kinase (ATP): 107265237, rdgA (107273708), Dgkepsilon (107267808), Dgk (107273553), 107269541.
- Phosphatidate => CDP-diacylglycerol. CTP + Phosphatidate <=> Diphosphate + CDP-diacylglycerol (R01799, EC 2.7.7.41). Catalysed by phosphatidate cytidylyltransferase: Cds (107266086).
- 1-Phosphatidyl-D-myo-inositol => 1-Phosphatidyl-1D-myo-inositol 4-phosphate. ATP + 1-Phosphatidyl-D-myo-inositol <=> ADP + 1-Phosphatidyl-1D-myo-inositol 4-phosphate (R03361, EC 2.7.1.67). Catalysed by phosphatidylinositol 4-kinase A: Pi4KIIIalpha (107270073); phosphatidylinositol 4-kinase type 2: Pi4KIIalpha (107275020); phosphatidylinositol 4-kinase B: fwd (107273019).
- 1-Phosphatidyl-1D-myo-inositol 4-phosphate => 1-Phosphatidyl-D-myo-inositol 4,5-bisphosphate. ATP + 1-Phosphatidyl-1D-myo-inositol 4-phosphate <=> ADP + 1-Phosphatidyl-D-myo-inositol 4,5-bisphosphate (R03469, EC 2.7.1.68). Catalysed by 1-phosphatidylinositol-4-phosphate 5-kinase: PIP5K59B (107275013).
- 1-Phosphatidyl-D-myo-inositol 4,5-bisphosphate => D-myo-Inositol 1,4,5-trisphosphate + 1,2-Diacyl-sn-glycerol. 1-Phosphatidyl-D-myo-inositol 4,5-bisphosphate + H2O <=> D-myo-Inositol 1,4,5-trisphosphate + 1,2-Diacyl-sn-glycerol (R03435, EC 3.1.4.11). Catalysed by phosphatidylinositol phospholipase C, gamma-1: sl; phosphatidylinositol phospholipase C, beta: 107266907, 107268047, Plc21C; phosphatidylinositol phospholipase C, epsilon: 107265259.
- 1D-myo-Inositol 1,4-bisphosphate => myo-Inositol 4-phosphate. 1D-myo-Inositol 1,3,4-trisphosphate + H2O <=> D-myo-Inositol 3,4-bisphosphate + Orthophosphate (R03427, EC 3.1.3.57). Catalysed by inositol polyphosphate 1-phosphatase: Ipp (107264550).
- myo-Inositol 4-phosphate => myo-Inositol. myo-Inositol 4-phosphate + H2O <=> myo-Inositol + Orthophosphate (R01186, EC 3.1.3.25). Catalysed by myo-inositol-1(or 4)-monophosphatase: 107273409, 107271831, 107271829, 107271832, 107271833.
- D-myo-Inositol 1,4,5-trisphosphate => 1D-myo-Inositol 1,3,4,5-tetrakisphosphate. ATP + D-myo-Inositol 1,4,5-trisphosphate <=> ADP + 1D-myo-Inositol 1,3,4,5-tetrakisphosphate (R03433, EC 2.7.1.127). Catalysed by 1D-myo-inositol-triphosphate 3-kinase: IP3K2 (107268342), IP3K1 (107271142).
- 1D-myo-Inositol 1,3,4-trisphosphate => D-myo-Inositol 3,4-bisphosphate. 1D-myo-Inositol 1,4-bisphosphate + H2O <=> myo-Inositol 4-phosphate + Orthophosphate (R03393, EC 3.1.3.57). Catalysed by inositol polyphosphate 1-phosphatase: Ipp.
- 1D-myo-Inositol 1,3,4-trisphosphate => 1D-myo-Inositol 1,3,4,6-tetrakisphosphate. ATP + 1D-myo-Inositol 1,3,4-trisphosphate <=> ADP + 1D-myo-Inositol 1,3,4,6-tetrakisphosphate (R03429, EC 2.7.1.159). Catalysed by inositol-1,3,4-trisphosphate 5/6-kinase / inositol-tetrakisphosphate 1-kinase: 107263896.
- 1D-myo-Inositol 1,3,4,6-tetrakisphosphate => 1D-myo-Inositol 1,3,4,5,6-pentakisphosphate. ATP + 1D-myo-Inositol 1,3,4,6-tetrakisphosphate <=> ADP + 1D-myo-Inositol 1,3,4,5,6-pentakisphosphate (R03478, EC 2.7.1.140). Catalysed by inositol-polyphosphate multikinase: Ipk2 (107268450).
- 1D-myo-Inositol 1,3,4,5,6-pentakisphosphate => Phytic acid. Phytic acid + ADP <=> 1D-myo-Inositol 1,3,4,5,6-pentakisphosphate + ATP (R05202, EC 2.7.1.158). Catalysed by inositol-pentakisphosphate 2-kinase: Ipk1 (107273612).
- Phytic acid => 1-Diphosinositol pentakisphosphate. ATP + Phytic acid <=> ADP + 1-Diphosinositol pentakisphosphate (R05799, EC 2.7.4.24). Catalysed by inositol-hexakisphosphate/diphosphoinositol-pentakisphosphate 1-kinase: l(1)G0196 (107264464).
- 1-Diphosinositol pentakisphosphate => 1D-myo-Inositol 1,5-bis(diphosphate) 2,3,4,6-tetrakisphosphate. ATP + 1-Diphosinositol pentakisphosphate <=> ADP + 1D-myo-Inositol 1,5-bis(diphosphate) 2,3,4,6-tetrakisphosphate (R10548, EC 2.7.4.21). Catalysed by inositol-hexakisphosphate 5-kinase: Ip6k (107269181).
- Phytic acid => 5-PP-InsP5. ATP + Phytic acid <=> ADP + 5-PP-InsP5 (R09087, EC 2.7.4.21). Catalysed by inositol-hexakisphosphate 5-kinase: Ip6k.
- 5-PP-InsP5 => 1D-myo-Inositol 1,5-bis(diphosphate) 2,3,4,6-tetrakisphosphate. ATP + 5-PP-InsP5 <=> ADP + 1D-myo-Inositol 1,5-bis(diphosphate) 2,3,4,6-tetrakisphosphate (R08964, EC 2.7.4.24). Catalysed by inositol-hexakisphosphate/diphosphoinositol-pentakisphosphate 1-kinase: l(1)G0196.
- 1D-myo-Inositol 1,3,4,5-tetrakisphosphate => 1D-myo-Inositol 1,3,4,5,6-pentakisphosphate. ATP + 1D-myo-Inositol 1,3,4,5-tetrakisphosphate <=> ADP + 1D-myo-Inositol 1,3,4,5,6-pentakisphosphate (R10953, EC 2.7.1.151). Catalysed by inositol-polyphosphate multikinase: Ipk2.
- D-myo-Inositol 1,4,5-trisphosphate => 1D-myo-Inositol 1,4,5,6-tetrakisphosphate. ATP + D-myo-Inositol 1,4,5-trisphosphate <=> ADP + 1D-myo-Inositol 1,4,5,6-tetrakisphosphate (R05800, EC 2.7.1.151). Catalysed by inositol-polyphosphate multikinase: Ipk2.
- 1D-myo-Inositol 1,4,5,6-tetrakisphosphate => 1D-myo-Inositol 1,3,4,5,6-pentakisphosphate. ATP + 1D-myo-Inositol 1,4,5,6-tetrakisphosphate <=> ADP + 1D-myo-Inositol 1,3,4,5,6-pentakisphosphate (R05801, EC 2.7.1.151). Catalysed by inositol-polyphosphate multikinase: Ipk2.
- 1-Phosphatidyl-D-myo-inositol 4,5-bisphosphate => 1-Phosphatidyl-1D-myo-inositol 4-phosphate. 1-Phosphatidyl-D-myo-inositol 4,5-bisphosphate + H2O <=> 1-Phosphatidyl-1D-myo-inositol 4-phosphate + Orthophosphate (R04404, EC 3.1.3.36). Catalysed by inositol polyphosphate 5-phosphatase INPP5B/F: Ocrl (107265391); inositol polyphosphate 5-phosphatase INPP5E: INPP5E (107264650); synaptojanin: Synj (107273587).
- 1-Phosphatidyl-1D-myo-inositol 4-phosphate => 1-Phosphatidyl-1D-myo-inositol 3,4-bisphosphate. ATP + 1-Phosphatidyl-1D-myo-inositol 4-phosphate <=> ADP + 1-Phosphatidyl-1D-myo-inositol 3,4-bisphosphate (R05795, EC 2.7.1.154). Catalysed by phosphatidylinositol-4-phosphate 3-kinase: Pi3K68D (107269969).
- 1-Phosphatidyl-1D-myo-inositol 3-phosphate => 1-Phosphatidyl-D-myo-inositol. 1-Phosphatidyl-1D-myo-inositol 3-phosphate + H2O <=> 1-Phosphatidyl-D-myo-inositol + Orthophosphate (R03363, EC 3.1.3.67). Catalysed by phosphatidylinositol-3,4,5-trisphosphate 3-phosphatase and dual-specificity protein phosphatase PTEN: Pten (107271988).
- 1-Phosphatidyl-D-myo-inositol => 1-Phosphatidyl-1D-myo-inositol 3-phosphate. ATP + 1-Phosphatidyl-D-myo-inositol <=> ADP + 1-Phosphatidyl-1D-myo-inositol 3-phosphate (R03362, EC 2.7.1.137, 2.7.1.154). Catalysed by phosphatidylinositol 3-kinase: Pi3K59F (107265624); phosphatidylinositol-4-phosphate 3-kinase: Pi3K68D.
- 1-Phosphatidyl-1D-myo-inositol 3-phosphate => 1-Phosphatidyl-1D-myo-inositol 3,5-bisphosphate. ATP + 1-Phosphatidyl-1D-myo-inositol 3-phosphate <=> ADP + 1-Phosphatidyl-1D-myo-inositol 3,5-bisphosphate (R05802, EC 2.7.1.150). Catalysed by 1-phosphatidylinositol-3-phosphate 5-kinase: fab1 (107264109).
- 1-Phosphatidyl-1D-myo-inositol 3,5-bisphosphate => 1-Phosphatidyl-1D-myo-inositol 5-phosphate. 1-Phosphatidyl-1D-myo-inositol 3,5-bisphosphate + H2O <=> 1-Phosphatidyl-1D-myo-inositol 5-phosphate + Orthophosphate (R10928, EC 3.1.3.95). Catalysed by myotubularin-related protein 1/2: mtm (107270954); myotubularin-related protein 3/4: 107266204; myotubularin-related protein 6/7/8: Mtmr6 (107269749); myotubularin-related protein 14: EDTP (107269730).
- 1-Phosphatidyl-1D-myo-inositol 5-phosphate => 1-Phosphatidyl-D-myo-inositol 4,5-bisphosphate. ATP + 1-Phosphatidyl-1D-myo-inositol 5-phosphate <=> ADP + 1-Phosphatidyl-D-myo-inositol 4,5-bisphosphate (R05803, EC 2.7.1.149). Catalysed by 1-phosphatidylinositol-5-phosphate 4-kinase: PIP4K (107268835).
- 1-Phosphatidyl-D-myo-inositol 4,5-bisphosphate => Phosphatidylinositol-3,4,5-trisphosphate. ATP + 1-Phosphatidyl-D-myo-inositol 4,5-bisphosphate <=> ADP + Phosphatidylinositol-3,4,5-trisphosphate (R04545, EC 2.7.1.153). Catalysed by phosphatidylinositol-4,5-bisphosphate 3-kinase catalytic subunit alpha/beta/delta: Pi3K92E (107272507).
- Phosphatidylinositol-3,4,5-trisphosphate => 1-Phosphatidyl-D-myo-inositol 4,5-bisphosphate. Phosphatidylinositol-3,4,5-trisphosphate + H2O <=> 1-Phosphatidyl-D-myo-inositol 4,5-bisphosphate + Orthophosphate (R04513, EC 3.1.3.67). Catalysed by phosphatidylinositol-3,4,5-trisphosphate 3-phosphatase and dual-specificity protein phosphatase PTEN: Pten.
- 1-Phosphatidyl-D-myo-inositol 4,5-bisphosphate => 1-Phosphatidyl-1D-myo-inositol 5-phosphate. 1-Phosphatidyl-D-myo-inositol 4,5-bisphosphate + H2O <=> 1-Phosphatidyl-1D-myo-inositol 5-phosphate + Orthophosphate (R08981, EC 3.1.3.78). Catalysed by phosphatidylinositol-4,5-bisphosphate 4-phosphatase: 107264242.
- Phosphatidylinositol-3,4,5-trisphosphate => 1-Phosphatidyl-1D-myo-inositol 3,4-bisphosphate. Phosphatidylinositol-3,4,5-trisphosphate + H2O <=> 1-Phosphatidyl-1D-myo-inositol 3,4-bisphosphate + Orthophosphate (R09827, EC 3.1.3.36). Catalysed by inositol polyphosphate 5-phosphatase INPP5B/F: Ocrl; inositol polyphosphate 5-phosphatase INPP5E: INPP5E; synaptojanin: Synj.
- 1-Phosphatidyl-1D-myo-inositol 4-phosphate => 1,2-Diacyl-sn-glycerol + 1D-myo-Inositol 1,4-bisphosphate. 1-Phosphatidyl-1D-myo-inositol 4-phosphate + H2O <=> 1D-myo-Inositol 1,4-bisphosphate + 1,2-Diacyl-sn-glycerol (R10952, EC 3.1.4.11). Catalysed by phosphatidylinositol phospholipase C, gamma-1: sl; phosphatidylinositol phospholipase C, beta: 107266907, 107268047, Plc21C; phosphatidylinositol phospholipase C, epsilon: 107265259.
- 1-Phosphatidyl-1D-myo-inositol 4-phosphate => 1-Phosphatidyl-D-myo-inositol. 1-Phosphatidyl-1D-myo-inositol 4-phosphate + H2O <=> 1-Phosphatidyl-D-myo-inositol + Orthophosphate (R11680, EC 3.1.3.-). Catalysed by phosphatidylinositol 4-phosphatase: Sac1 (107274248); phosphatidylinositol 4-phosphatase: sp3 (107268651).
- 1-Phosphatidyl-D-myo-inositol => 1-Phosphatidyl-1D-myo-inositol 5-phosphate. ATP + 1-Phosphatidyl-D-myo-inositol <=> ADP + 1-Phosphatidyl-1D-myo-inositol 5-phosphate (R10951, EC 2.7.1.150). Catalysed by 1-phosphatidylinositol-3-phosphate 5-kinase: fab1.

## Other genes on the map
- 107267078: putative inositol monophosphatase 3 [K15759; EC 3.1.3.7]
- Itpr (107274736): inositol 1,4,5-trisphosphate receptor isoform X1 [K04958]
- Pkc53E (107268095): protein kinase C, brain isozyme isoform X2 [K02677; EC 2.7.11.13]
- 107265508: calmodulin-beta isoform X1 [K02183]
- 107265774: calmodulin isoform X1 [K02183]
- 107265484: calmodulin-like protein 4 [K02183]
